Peptidoglycan recycling in Oleiagrimonas citrea

Class: Cell wall biogenesis. Proteins placed by automatic annotation (unreviewed entries).

Member: anhydro-N-acetylmuramic acid kinase (EC 2.7.1.170). Genes: anmK (HF690_14490, A0A846ZPG1)
  1,6-anhydro-N-acetyl-beta-muramate + ATP + H2O = N-acetyl-D-muramate 6-phosphate + ADP + H(+) [RHEA:24952]
Member: UDP-N-acetylmuramate L-alanyl-gamma-D-glutamyl-meso-2,6-diaminoheptanedioate ligase (EC 6.3.2.45). Genes: mpl (HF690_13495, A0A846ZPL7)
  UDP-N-acetyl-alpha-D-muramate + L-alanyl-gamma-D-glutamyl-meso-2,6-diaminopimelate + ATP = UDP-N-acetyl-alpha-D-muramoyl-L-alanyl-gamma-D-glutamyl-meso-2,6-diaminopimelate + ADP + phosphate + H(+) [RHEA:29563]
Other members. Genes: nagZ (HF690_09455, A0A846ZLT3)
